Organism: Physcomitrium patens
Source: MapMan bin assignment (MapMan store resource 542)

Genes assigned to this bin (1):
- pp3c10_3810v3.1

MapMan bin: Coenzyme metabolism > phylloquinone biosynthesis > 2-succinylbenzoate:CoA ligase (MenE)
Identifier: 7.14.4
Parent bin: Coenzyme metabolism > phylloquinone biosynthesis
